Organism: Oecophyllibacter saccharovorans. Proteins placed by automatic annotation (unreviewed entries).

Member: tRNA (guanine(46)-N(7))-methyltransferase (EC 2.1.1.33). Genes: trmB (E3202_04015, A0A506URY6)
  guanosine(46) in tRNA + S-adenosyl-L-methionine = N(7)-methylguanosine(46) in tRNA + S-adenosyl-L-homocysteine [RHEA:42708]

Pathway: N(7)-methylguanine-tRNA biosynthesis (trna modification) in Oecophyllibacter saccharovorans.
